Organism: Caldilinea aerophila DSM 14535 NBRC 104270, genome GCF_000281175.1 (Chloroflexota); 5 of 11 orthologous groups of one pathway present.

- ThiD, Hydroxymethylpyrimidine/phosphomethylpyrimidine kinase (COG0351; EC 2.7.1.49;EC 2.7.4.7): CLDAP_RS11585 (WP_014433571.1, 268 aa)
  4-amino-5-hydroxymethyl-2-methylpyrimidine + ATP = 4-amino-2-methyl-5-(phosphooxymethyl)pyrimidine + ADP + H(+); 4-amino-2-methyl-5-(phosphooxymethyl)pyrimidine + ATP = 4-amino-2-methyl-5-(diphosphooxymethyl)pyrimidine + ADP
- ThiS, Sulfur carrier protein ThiS (COG2104): CLDAP_RS11610 (WP_014433576.1, 70 aa)
- ThiE, Thiamine monophosphate synthase (COG0352; EC 2.5.1.3): CLDAP_RS11595 (WP_044276459.1, 219 aa), CLDAP_RS11600 (WP_014433574.1, 211 aa)
  (1) 2-[(2R,5Z)-2-carboxy-4-methylthiazol-5(2H)-ylidene]ethyl phosphate + 4-amino-2-methyl-5-(diphosphooxymethyl)pyrimidine + 2 H(+) = thiamine phosphate + CO2 + diphosphate. (2) 2-(2-carboxy-4-methylthiazol-5-yl)ethyl phosphate + 4-amino-2-methyl-5-(diphosphooxymethyl)pyrimidine + 2 H(+) = thiamine phosphate + CO2 + diphosphate. (3) 4-methyl-5-(2-phosphooxyethyl)-thiazole + 4-amino-2-methyl-5-(diphosphooxymethyl)pyrimidine + H(+) = thiamine phosphate + diphosphate
- ThiG, Thiazole synthase ThiGH, ThiG subunit (COG2022; EC 2.8.1.10): CLDAP_RS11605 (WP_014433575.1, 276 aa)
  [ThiS sulfur-carrier protein]-C-terminal-Gly-aminoethanethioate + 2-iminoacetate + 1-deoxy-D-xylulose 5-phosphate = [ThiS sulfur-carrier protein]-C-terminal Gly-Gly + 2-[(2R,5Z)-2-carboxy-4-methylthiazol-5(2H)-ylidene]ethyl phosphate + 2 H2O + H(+)
- ThiN, Thiamine pyrophosphokinase (COG1564; EC 2.7.6.2): CLDAP_RS07920 (WP_014432829.1, 223 aa)
  thiamine + ATP = thiamine diphosphate + AMP + H(+)
Not found in this genome: ThiC (COG0422), ThiI (COG0301), ThiH (COG1060), ThiL (COG0611), ThiM (COG2145), ThiR (COG1992)

Pathway or system: Thiamine biosynthesis.
